Target: Pln
Organism: Mus musculus (translated from human by orthology)
Evidence: text mining, prediction, high-throughput screens or automatic expansion of pathway diagrams; not curated as such by hand
Identifier: P61014
Protein name: Phospholamban

Text-mined or predicted regulation:
- Camk2g (Calcium/calmodulin-dependent protein kinase type II subunit gamma) acts on Pln [RLIMS-P, Sparser; PMID 20685575, 21093451, 21170146, 24550830, 25688213]
- Calm1 (Calmodulin-1) acts on Pln [REACH; PMID 21447388, 24141185, 29057374, 29488756]
- Plb1 (Phospholipase B1, membrane-associated) acts on Pln [Sparser; PMID 25194792, 29593014]
- Ppp1r1a (Protein phosphatase 1 regulatory subunit 1A) acts on Pln [REACH; PMID 25651173, 27663175]
- Uts2 (Urotensin-2) acts on Pln [REACH, Sparser; PMID 19808314, 28656205]
- Cnp (Myelin protein CNP) acts on Pln [REACH; PMID 22199120]
- Cybb (NADPH oxidase 2) acts on Pln [Sparser; PMID 26184620]
- Fdft1 (Squalene synthase) acts on Pln [REACH; PMID 33509397]
- Ghrh (Somatoliberin) acts on Pln [Sparser; PMID 29078377]
- Ins1 (Insulin-1) acts on Pln [REACH; PMID 24677713]
- Ins2 (Insulin-2) acts on Pln [REACH; PMID 24677713]
- Nppa (Natriuretic peptides A) acts on Pln [REACH; PMID 22199120]
- Pts (6-pyruvoyl tetrahydrobiopterin synthase) acts on Pln [Sparser; PMID 25461674]
- Rara (Retinoic acid receptor alpha) acts on Pln [REACH; PMID 27539860]
- Tgfb1 (Transforming growth factor beta-1 proprotein) acts on Pln [Sparser; PMID 24835503]
- Tnf (Tumor necrosis factor) acts on Pln [Sparser; PMID 17913704]
- Ucn2 (Urocortin-2) acts on Pln [Sparser; PMID 20942811]
- Transcription factors without a cited paper, each regulates transcription of Pln: Ctcf, Tal1 [PAZAR, DoRothEA confidence D]
- Phosphorylation at Ser16 by Pln [REACH, Sparser; PMID 21470409, 25194792, 25513985, 26035394, 28752958, 29593014]; Camk2g [Sparser; PMID 20685575, 21093451, 21170146, 25688213]; Calm1 [REACH; PMID 21447388, 24141185]; Ppp1r1a [REACH; PMID 25651173, 27663175]; Plb1 [Sparser; PMID 25194792, 29593014]; Fdft1 [REACH; PMID 33509397]; Uts2 [REACH; PMID 28656205]; Nppa [REACH; PMID 22199120]; Cnp [REACH; PMID 22199120]; Pts [Sparser; PMID 25461674]; Tgfb1 [Sparser; PMID 24835503]; Cybb [Sparser; PMID 26184620]; Ucn2 [Sparser; PMID 20942811]; Ghrh [Sparser; PMID 29078377]
- Phosphorylation at Thr17 by Camk2g [RLIMS-P, Sparser; PMID 20685575, 21093451, 21170146, 24550830, 25688213]; Calm1 [REACH; PMID 21447388, 29057374, 29488756]; Ins1 [REACH; PMID 24677713]; Ins2 [REACH; PMID 24677713]; Rara [REACH; PMID 27539860]; Ppp1r1a [REACH; PMID 27663175]; Ppp1r3a [REACH; PMID 31185731]; Fdft1 [REACH; PMID 33509397]; Pln [REACH, Sparser; PMID 29431258]; Tnf [Sparser; PMID 17913704]; Uts2 [Sparser; PMID 19808314]